Methylglyoxal degradation in Litorivita pollutaquae

Class: Secondary metabolite metabolism. Proteins placed by automatic annotation (unreviewed entries).

Sub-pathway: (R)-lactate from methylglyoxal
Step 2 of 2: hydroxyacylglutathione hydrolase (EC 3.1.2.6). Genes: gloB (DI396_11570, A0A2V4MNR5)
  an S-(2-hydroxyacyl)glutathione + H2O = a 2-hydroxy carboxylate + glutathione + H(+) [RHEA:21864]
